A KEGG organism pathway
Organism: Arthrobacter sulfonylureivorans (Prokaryotes > Bacteria > Actinomycetota > Arthrobacter)
The steps and any description are KEGG's general ones. This genome's genes are matched to them by orthology.

[Interactions and regulation (reference wiring, genes placed by orthology)]
Key: -> activation, -| inhibition, => induced expression, =| repressed expression, --- binding, -+- dissociation, ..> indirect effect, -/- lost interaction, ... state change.
MNQ99_06795 [iscS]/MNQ99_08010 [iscS] -> MNQ99_07525 [TST]/MNQ99_11465 [TST]
MNQ99_01370 [moaD]/MNQ99_12615 [moaD] --- moeB
MNQ99_01370 [moaD]/MNQ99_12615 [moaD] -> MNQ99_12570 [MOCS2B]
MNQ99_06795 [iscS]/MNQ99_08010 [iscS] -> moeB

[Genes]
MNQ99_06795: cysteine desulfurase [K04487; EC 2.8.1.7]
MNQ99_08010: cysteine desulfurase [K04487; EC 2.8.1.7]
MNQ99_07525: sulfurtransferase [K01011; EC 2.8.1.1, 2.8.1.2]
MNQ99_11465: sulfurtransferase [K01011; EC 2.8.1.1, 2.8.1.2]
mnmA (MNQ99_06800): tRNA 2-thiouridine(34) synthase MnmA [K00566; EC 2.8.1.13]
MNQ99_12570: molybdenum cofactor biosynthesis protein MoaE [K03635; EC 2.8.1.12]
moaA (MNQ99_09735): GTP 3',8-cyclase MoaA [K03639; EC 4.1.99.22]
moaA (MNQ99_12610): GTP 3',8-cyclase MoaA [K03639; EC 4.1.99.22]
MNQ99_01370: MoaD/ThiS family protein [K03636]
MNQ99_12615: MoaD/ThiS family protein [K03636]
moeB (MNQ99_06585): molybdopterin-synthase adenylyltransferase MoeB [K21147; EC 2.7.7.80, 2.7.7.-, 2.8.1.11, 2.8.1.-]
moaC (MNQ99_12580): cyclic pyranopterin monophosphate synthase MoaC [K03637; EC 4.6.1.17]

Name of this pathway: Sulfur relay system - Arthrobacter sulfonylureivorans
KEGG pathway asuf04122
Class: Genetic Information Processing > Folding, sorting and degradation
